Organism: Marchantia polymorpha
Source: MpolymorphaCyc enzyme list, placed on PMN pathways by enzyme name (computationally predicted pathway/genome database)

Reactions in order:
1. L-glutamate + H+ => 4-aminobutanoate + CO2 (EC 4.1.1.15)
   enzyme: glutamate decarboxylase A, encoded by Mapoly0121s0037

Genes (1): Mapoly0121s0037

This is the pathway L-glutamate degradation IX (via 4-aminobutanoate)

Identifier: PWY0-1305
Synonyms: glutamate dependent acid resistance; L-glutamate degradation IX (via 4-aminobutyrate)
Pathway class: Acid Resistance; L-glutamate Degradation
Evidence in the reference record: experimental
